Riboflavin biosynthesis in Phytoactinopolyspora halotolerans

Class: Cofactor biosynthesis. Proteins placed by automatic annotation (unreviewed entries).

Sub-pathway: 2-hydroxy-3-oxobutyl phosphate from D-ribulose 5-phosphate
Step 1 of 1: 3,4-dihydroxy-2-butanone-4-phosphate synthase (EC 4.1.99.12); GTP cyclohydrolase II (EC 3.5.4.25). Genes: ribBA (G1H10_18175, A0A6L9SBS1)
  D-ribulose 5-phosphate = (2S)-2-hydroxy-3-oxobutyl phosphate + formate + H(+) [RHEA:18457]
  GTP + 4 H2O = 2,5-diamino-6-hydroxy-4-(5-phosphoribosylamino)-pyrimidine + formate + 2 phosphate + 3 H(+) [RHEA:23704]

Sub-pathway: 5-amino-6-(D-ribitylamino)uracil from GTP
Step 2 of 4: diaminohydroxyphosphoribosylaminopyrimidine deaminase (EC 3.5.4.26); 5-amino-6-(5-phosphoribosylamino)uracil reductase (EC 1.1.1.193). Genes: ribD (G1H10_18185, A0A6L9SA31)
  2,5-diamino-6-hydroxy-4-(5-phosphoribosylamino)-pyrimidine + H2O + H(+) = 5-amino-6-(5-phospho-D-ribosylamino)uracil + NH4(+) [RHEA:21868]
  5-amino-6-(5-phospho-D-ribitylamino)uracil + NADP(+) = 5-amino-6-(5-phospho-D-ribosylamino)uracil + NADPH + H(+) [RHEA:17845]

Sub-pathway: riboflavin from 2-hydroxy-3-oxobutyl phosphate and 5-amino-6-(D-ribitylamino)uracil
Step 1 of 2: 6,7-dimethyl-8-ribityllumazine synthase (EC 2.5.1.78). Genes: ribH (G1H10_18170, A0A6L9SAN0)
  (2S)-2-hydroxy-3-oxobutyl phosphate + 5-amino-6-(D-ribitylamino)uracil = 6,7-dimethyl-8-(1-D-ribityl)lumazine + phosphate + 2 H2O + H(+) [RHEA:26152]
